Galactose metabolism in Rhodovulum marinum

Class: Carbohydrate metabolism. Proteins placed by automatic annotation (unreviewed entries).

Member: UDP-glucose 4-epimerase (EC 5.1.3.2). Genes: EV662_11562 (A0A4R2PSZ6)
  UDP-alpha-D-glucose = UDP-alpha-D-galactose [RHEA:22168]
